Organism: Rhodanobacter fulvus Jip2. Proteins placed by automatic annotation (unreviewed entries).

Member: S-methyl-5'-thioinosine phosphorylase (EC 2.4.2.44). Genes: UU9_15437 (I4VJU1)
  S-methyl-5'-thioinosine + phosphate = 5-(methylsulfanyl)-alpha-D-ribose 1-phosphate + hypoxanthine [RHEA:30643]

Pathway: purine nucleoside salvage (purine metabolism) in Rhodanobacter fulvus Jip2.
